Organism: Asparagus officinalis
Source: MapMan bin assignment (PLAZA 5.0)

Genes assigned to this bin (1):
- evm.TU.AsparagusV1_01.2794.V1.1

MapMan bin: RNA processing > organelle machinery > RNA modification > A-to-I RNA editing > chloroplast-tRNA adenosine deaminase
Identifier: 16.11.3.4.1
Parent bin: RNA processing > organelle machinery > RNA modification > A-to-I RNA editing
